Pathway: Other types of O-glycan biosynthesis - Cellulomonas iranensis
KEGG pathway cira00514
Organism: Cellulomonas iranensis (Prokaryotes > Bacteria > Actinomycetota > Cellulomonas)
Genes are placed on KEGG's reference pathway by orthology. The organism may not use every step.
Class: Metabolism > Glycan biosynthesis and metabolism

Reactions
Dolichyl phosphate D-mannose + [Protein]-L-serine <=> Dolichyl phosphate + G13027 (R07620, EC 2.4.1.109). Catalysed by dolichyl-phosphate-mannose-protein mannosyltransferase: LFM56_14085.
